One subsystem of AGORA2 Lactobacillus kunkeei MP2, a genome-scale metabolic model of Lactobacillus kunkeei MP2, version 2.01: 7 reactions and 3 genes.
Reactions are grouped by the subsystem they have in other AGORA2 strains.

1. fumarate reductase, EC 1.3.99.1
   Fumarate + Menaquinol 8 → Menaquinone 8 + Succinate  (cytoplasm)
   Genes: unknown genes and Lactobacillus_kunkeei_MP2__.RAST.CDS.925 and unknown genes
   MetaNetX MNXR26704

2. succinate dehydrogenase, EC 1.3.5.2
   Flavin adenine dinucleotide oxidized + Succinate ⇌ Flavin adenine dinucleotide reduced + Fumarate  (cytoplasm)
   Genes: Lactobacillus_kunkeei_MP2__.RAST.CDS.925
   MetaNetX MNXR82874

3. fumarate reductase, EC 1.3.99.1
   2-Demethylmenaquinol 8 + Fumarate → 2-Demethylmenaquinone 8 + Succinate  (cytoplasm)
   Genes: Lactobacillus_kunkeei_MP2__.RAST.CDS.925 and unknown genes
   MetaNetX MNXR69006

4. succinate dehydrogenase (irreversible), EC 1.3.5.2
   Ubiquinone-8 + Succinate → Fumarate + Ubiquinol-8  (cytoplasm)
   Genes: unknown genes and Lactobacillus_kunkeei_MP2__.RAST.CDS.925 and unknown genes
   MetaNetX MNXR69008

5. fumarate reductase, EC 1.3.99.1
   Fumarate + Ubiquinol-8 → Ubiquinone-8 + Succinate  (cytoplasm)

6. Fumarase, EC 4.2.1.2
   Fumarate + Water ⇌ L-malate  (cytoplasm)
   Genes: Lactobacillus_kunkeei_MP2__.RAST.CDS.723
   Rhea 12463; KEGG R01082; MetaNetX MNXR99705

7. malic enzyme (NAD), EC 1.1.1.38
   L-malate + Nicotinamide adenine dinucleotide → Carbon dioxide + Nicotinamide adenine dinucleotide - reduced + Pyruvate  (cytoplasm)
   Genes: Lactobacillus_kunkeei_MP2__.RAST.CDS.620
   MetaNetX MNXR3470

Genes: Lactobacillus_kunkeei_MP2__.RAST.CDS.925, Lactobacillus_kunkeei_MP2__.RAST.CDS.723, Lactobacillus_kunkeei_MP2__.RAST.CDS.620

Subsystem: Citric acid cycle